Pathway: Taurine and hypotaurine metabolism - Rhizobium sp. Kim5
KEGG pathway rhk00430
Organism: Rhizobium sp. Kim5 (Prokaryotes > Bacteria > Alphaproteobacteria > Rhizobium)
The steps and any description are KEGG's general ones. This genome's genes are matched to them by orthology.
Class: Metabolism > Metabolism of other amino acids

[Reactions]
  Acetyl phosphate <=> Acetate. ATP + Acetate <=> ADP + Acetyl phosphate (R00315, EC 2.7.2.1). Catalysed by acetate kinase: ackA (Kim5_CH03732).
  L-Glutamate => 2-Oxoglutarate. L-Glutamate + NAD+ + H2O <=> 2-Oxoglutarate + Ammonia + NADH + H+ (R00243, EC 1.4.1.2). Catalysed by glutamate dehydrogenase: gdhB (Kim5_CH04470).
  Taurine => 5-L-Glutamyl-taurine. (5-L-Glutamyl)-peptide + Taurine <=> Peptide + 5-L-Glutamyl-taurine (R01687, EC 2.3.2.2). Catalysed by gamma-glutamyltranspeptidase / glutathione hydrolase: Kim5_CH02255, ggt (Kim5_CH03877).
  L-Alanine <=> Pyruvate. L-Alanine + NAD+ + H2O <=> Pyruvate + Ammonia + NADH + H+ (R00396, EC 1.4.1.1). Catalysed by alanine dehydrogenase: ald (Kim5_CH01908).
